NAD(+) biosynthesis in Polynucleobacter wuianus

Class: Cofactor biosynthesis. Proteins placed by automatic annotation (unreviewed entries).

Sub-pathway: deamido-NAD(+) from nicotinate D-ribonucleotide
Step 1 of 1: nicotinate-nucleotide adenylyltransferase (EC 2.7.7.18). Genes: nadD (A8O14_07365, A0A191UG63)
  nicotinate beta-D-ribonucleotide + ATP + H(+) = deamido-NAD(+) + diphosphate [RHEA:22860]

Sub-pathway: NAD(+) from deamido-NAD(+) (L-Gln route)
Step 1 of 1: NAD(+) synthase (glutamine-hydrolyzing) (EC 6.3.5.1). Genes: nadE (A8O14_07025, A0A191UFW1)
  deamido-NAD(+) + L-glutamine + ATP + H2O = L-glutamate + AMP + diphosphate + NAD(+) + H(+) [RHEA:24384]

Sub-pathway: iminoaspartate from L-aspartate (oxidase route)
Step 1 of 1: L-aspartate oxidase (EC 1.4.3.16). Genes: A8O14_06250 (A0A191UFN0)
  L-aspartate + O2 = iminosuccinate + H2O2 [RHEA:25876]

Sub-pathway: quinolinate from iminoaspartate
Step 1 of 1: quinolinate synthase (EC 2.5.1.72). Genes: A8O14_06235 (A0A191UFI0)
  iminosuccinate + dihydroxyacetone phosphate = quinolinate + phosphate + 2 H2O + H(+) [RHEA:25888]

Not placed at a step:
Other members. Genes: A8O14_06240 (A0A191UFA1)
